Biosynthesis of amino acids in Naumovozyma castellii
Subsystem of Naumovozyma_castellii (Yeast-Species-GEMs, models), a genome-scale metabolic model of Naumovozyma castellii. It holds 135 reactions and 111 genes.

- D-erythrose 4-phosphate + H2O + phosphoenolpyruvate -> 7-phospho-2-dehydro-3-deoxy-D-arabino-heptonic acid + phosphate in the mitochondrion. 2-deoxy-D-arabino-heptulosonate 7-phosphate synthetase (EC 2.5.1.54), encoded by G0V816_NAUCC or G0VIU8_NAUCC.
- H2O + oxaloacetate + propionyl-CoA -> 2-methylcitrate + CoA + H+ in the mitochondrion. 2-methylcitrate synthase (EC 2.3.3.1), encoded by G0VAN3_NAUCC.
- (2S)-2-isopropyl-3-oxosuccinate + H+ -> 4-methyl-2-oxopentanoate + CO2 in the mitochondrion. 2-oxo-4-methyl-3-carboxypentanoate decarboxylation (EC 2.6.1.42), encoded by G0VL14_NAUCC or G0VL14_NAUCC.
- 2-oxoglutarate + L-leucine <-> 4-methyl-2-oxopentanoate + L-glutamate in the mitochondrion. leucine transaminase (EC 2.6.1.42), encoded by G0VL14_NAUCC or G0VL14_NAUCC.
- 2-acetamido-5-oxopentanoate + L-glutamate -> 2-oxoglutarate + N(2)-acetyl-L-ornithine in the mitochondrion. acteylornithine transaminase (EC 2.6.1.11), encoded by G0VD67_NAUCC.
- 2-oxoglutarate + L-isoleucine <-> (S)-3-methyl-2-oxopentanoate + L-glutamate in the mitochondrion. isoleucine transaminase (EC 2.6.1.42), encoded by G0VL14_NAUCC or G0VL14_NAUCC.
- L-glutamate + oxaloacetate -> 2-oxoglutarate + L-aspartate in the mitochondrion. aspartate transaminase (EC 2.6.1.1), encoded by G0V6N5_NAUCC.
- 2-oxoglutarate + L-alanine <-> L-glutamate + pyruvate in the mitochondrion. L-alanine transaminase (EC 2.6.1.2), encoded by G0VBZ1_NAUCC or G0V9H0_NAUCC.
- acetyl-CoA + L-glutamate <-> CoA + H+ + N-acetyl-L-glutamate in the mitochondrion. N-acteylglutamate synthase (EC 2.3.1.1, 2.3.1.35), encoded by G0V7P0_NAUCC or G0V7C5_NAUCC.
- ATP + N-acetyl-L-glutamate -> ADP + N-acetyl-L-gamma-glutamyl phosphate in the mitochondrion. acetylglutamate kinase (EC 1.2.1.38, 2.7.2.8), encoded by G0VFX8_NAUCC.
- H+ + N-acetyl-L-gamma-glutamyl phosphate + NADPH -> 2-acetamido-5-oxopentanoate + NADP(+) + phosphate in the mitochondrion. N-acetyl-g-glutamyl-phosphate reductase (EC 1.2.1.38, 2.7.2.8), encoded by G0VFX8_NAUCC.
- isocitrate + NADP(+) -> 2-oxoglutarate + CO2 + NADPH in the mitochondrion. isocitrate dehydrogenase (EC 1.1.1.42), encoded by G0V5S1_NAUCC or G0V7I2_NAUCC or G0VHE3_NAUCC.
- 2-oxoglutarate + erythro-4-hydroxy-L-glutamic acid -> 4-hydroxy-2-oxoglutarate + L-glutamate in the mitochondrion. L-erythro-4-hydroxyglutamate:2-oxoglutarate aminotransferase (EC 2.6.1.1), encoded by G0V6N5_NAUCC.
- L-glutamate + N(2)-acetyl-L-ornithine -> N-acetyl-L-glutamate + ornithine in the mitochondrion. ornithine transacetylase (EC 2.3.1.1, 2.3.1.35), encoded by G0V7C5_NAUCC.
- 2-oxoglutarate + L-valine <-> 3-methyl-2-oxobutanoate + L-glutamate in the mitochondrion. valine transaminase, mitochondiral (EC 2.6.1.42), encoded by G0VL14_NAUCC or G0VL14_NAUCC.
- 3-methyl-2-oxobutanoate + acetyl-CoA + H2O -> 2-isopropylmalate + CoA + H+ in the mitochondrion. 2-isopropylmalate synthase (EC 2.3.3.13), encoded by G0VA45_NAUCC.
- 2-oxoglutarate + acetyl-CoA + H2O -> CoA + H+ + homocitrate in the mitochondrion. homocitrate synthase (EC 2.3.3.14), encoded by NCAS0E03640 or NCAS0E03640.
- homocitrate <-> but-1-ene-1,2,4-tricarboxylic acid + H2O in the mitochondrion. 2-methylcitrate dehydratase (EC 4.2.1.36), encoded by G0VBM4_NAUCC.
- but-1-ene-1,2,4-tricarboxylic acid + H2O <-> homoisocitrate in the mitochondrion. homoacontinate hydratase (EC 4.2.1.36), encoded by G0VBM4_NAUCC or G0V6Q4_NAUCC or G0VG80_NAUCC.
- homoisocitrate + NAD -> 2-oxoadipic acid + CO2 + H+ + NADH in the mitochondrion. homoisocitrate dehydrogenase (EC 1.1.1.87), encoded by G0V9U2_NAUCC.
- 2-oxobutanoate + H+ + pyruvate -> (S)-2-acetyl-2-hydroxybutanoate + CO2 in the mitochondrion. 2-aceto-2-hydroxybutanoate synthase (EC 2.2.1.6), encoded by (G0VDA9_NAUCC and NCAS0F01500) or (G0VDA9_NAUCC and NCAS0A04320) or NCAS0F01500 or NCAS0A04320.
- (S)-2-acetyl-2-hydroxybutanoate + H+ + NADPH -> (2R,3R)-2,3-dihydroxy-3-methylpentanoate + NADP(+) in the mitochondrion. ketol-acid reductoisomerase (2-aceto-2-hydroxybutanoate) (EC 1.1.1.86), encoded by G0VKQ6_NAUCC.
- (2R,3R)-2,3-dihydroxy-3-methylpentanoate -> (S)-3-methyl-2-oxopentanoate + H2O in the mitochondrion. dihydroxy-acid dehydratase (2,3-dihydroxy-3-methylpentanoate) (EC 4.2.1.9), encoded by G0VDW5_NAUCC.
- H+ + 2 pyruvate -> 2-acetyllactic acid + CO2 in the mitochondrion. acetolactate synthase (EC 2.2.1.6), encoded by (G0VDA9_NAUCC and NCAS0F01500) or (G0VDA9_NAUCC and NCAS0A04320) or NCAS0F01500 or NCAS0A04320.
- 2-acetyllactic acid + H+ + NADPH -> (R)-2,3-dihydroxy-3-methylbutanoate + NADP(+) in the mitochondrion. acetohydroxy acid isomeroreductase (EC 1.1.1.86), encoded by G0VKQ6_NAUCC.
- (R)-2,3-dihydroxy-3-methylbutanoate -> 3-methyl-2-oxobutanoate + H2O in the mitochondrion. dihydroxy-acid dehydratase (2,3-dihydroxy-3-methylbutanoate) (EC 4.2.1.9), encoded by G0VDW5_NAUCC.
- (2R,3S)-3-isopropylmalate <-> 2-isopropylmaleic acid + H2O in the cytoplasm. 3-isopropylmalate dehydratase (EC 4.2.1.33), encoded by NCAS0A03480 or G0V5I8_NAUCC.
- 2-isopropylmaleic acid + H2O <-> 2-isopropylmalate in the cytoplasm. 2-isopropylmalate hydratase (EC 4.2.1.33), encoded by NCAS0A03480 or G0V5I8_NAUCC.
- (2R,3S)-3-isopropylmalate + NAD -> (2S)-2-isopropyl-3-oxosuccinate + H+ + NADH in the cytoplasm. 3-isopropylmalate dehydrogenase (EC 1.1.1.85), encoded by G0VDB5_NAUCC.
- (2S)-2-isopropyl-3-oxosuccinate + H+ -> 4-methyl-2-oxopentanoate + CO2 in the cytoplasm. 2-oxo-4-methyl-3-carboxypentanoate decarboxylation (EC 2.6.1.42), encoded by G0VL14_NAUCC or G0VL14_NAUCC.
- 2-oxoglutarate + L-leucine <-> 4-methyl-2-oxopentanoate + L-glutamate in the cytoplasm. leucine transaminase (EC 2.6.1.42), encoded by G0VL14_NAUCC or G0VL14_NAUCC.
- 2-oxoadipic acid + L-glutamate <-> 2-oxoglutarate + L-2-aminoadipate in the cytoplasm. 2-aminoadipate transaminase (EC 2.6.1.39, 2.6.1.57, 2.6.1.7), encoded by G0V651_NAUCC or G0VF72_NAUCC or G0V7N2_NAUCC.
- 2-oxoglutarate + L-aspartate <-> L-glutamate + oxaloacetate in the cytoplasm. aspartate transaminase (EC 2.6.1.1), encoded by G0V683_NAUCC or G0V6N5_NAUCC.
- ATP + L-glutamate -> ADP + L-gamma-glutamyl phosphate in the cytoplasm. glutamate 5-kinase (EC 2.7.2.11), encoded by NCAS0A01340 or G0VGY0_NAUCC.
- H+ + L-gamma-glutamyl phosphate + NADPH -> L-glutamic 5-semialdehyde + NADP(+) + phosphate in the cytoplasm. glutamate-5-semialdehyde dehydrogenase (EC 1.2.1.41), encoded by G0VJM7_NAUCC.
- isocitrate + NADP(+) -> 2-oxoglutarate + CO2 + NADPH in the cytoplasm. isocitrate dehydrogenase (NADP) (EC 1.1.1.42), encoded by G0V5S1_NAUCC or G0V7I2_NAUCC or G0VHE3_NAUCC.
- 2-oxoglutarate + H+ + L-glutamine + NADH -> 2 L-glutamate + NAD in the cytoplasm. glutamate synthase (NADH2) (EC 1.4.1.14), encoded by G0V927_NAUCC.
- ammonium + ATP + L-glutamate -> ADP + H+ + L-glutamine + phosphate in the cytoplasm. glutamine synthetase (EC 6.3.1.2), encoded by G0V981_NAUCC.
- chorismate + L-glutamine -> anthranilate + H+ + L-glutamate + pyruvate in the cytoplasm. anthranilate synthase (EC 4.1.3.27), encoded by G0V938_NAUCC and G0VHD7_NAUCC.
- 3-(imidazol-4-yl)-2-oxopropyl dihydrogen phosphate + L-glutamate -> 2-oxoglutarate + L-histidinol phosphate in the cytoplasm. histidinol-phosphate transaminase (EC 2.6.1.9), encoded by G0V9W1_NAUCC.
- 2-oxoglutarate + L-isoleucine <-> (S)-3-methyl-2-oxopentanoate + L-glutamate in the cytoplasm. isoleucine transaminase (EC 2.6.1.42), encoded by G0VL14_NAUCC or G0VL14_NAUCC.
- 2-oxoglutarate + L-phenylalanine <-> keto-phenylpyruvate + L-glutamate in the cytoplasm. phenylalanine transaminase (EC 2.6.1.39, 2.6.1.57), encoded by G0VF72_NAUCC.
- 3-phospho-hydroxypyruvate + L-glutamate -> 2-oxoglutarate + 3-phospho-serine in the cytoplasm. phosphoserine transaminase (EC 2.6.1.52), encoded by G0VGA6_NAUCC.
- 2-oxoglutarate + erythro-4-hydroxy-L-glutamic acid -> 4-hydroxy-2-oxoglutarate + L-glutamate in the cytoplasm. L-erythro-4-hydroxyglutamate:2-oxoglutarate aminotransferase (EC 2.6.1.1), encoded by G0V683_NAUCC.
- H+ + L-allysine + L-glutamate + NADPH -> H2O + L-saccharopine + NADP(+) in the cytoplasm. saccharopine dehydrogenase (NADP, L-glutamate forming) (EC 1.5.1.10), encoded by G0V6M9_NAUCC.
- H2O + L-saccharopine + NAD -> 2-oxoglutarate + H+ + L-lysine + NADH in the cytoplasm. saccharopine dehydrogenase (NAD, L-lysine forming) (EC 1.5.1.7), encoded by G0V7H5_NAUCC.
- 2-oxoglutarate + L-tryptophan -> indole-3-pyruvate + L-glutamate in the cytoplasm. tryptophan transaminase (EC 2.6.1.39, 2.6.1.57), encoded by G0VF72_NAUCC.
- 3-(4-hydroxyphenyl)pyruvate + L-glutamate <-> 2-oxoglutarate + L-tyrosine in the cytoplasm. tyrosine transaminase (EC 2.6.1.39, 2.6.1.57), encoded by G0VF72_NAUCC.
- 2-oxoglutarate + L-valine <-> 3-methyl-2-oxobutanoate + L-glutamate in the cytoplasm. valine transaminase (EC 2.6.1.42), encoded by G0VL14_NAUCC or G0VL14_NAUCC.
- 3-methyl-2-oxobutanoate + acetyl-CoA + H2O -> 2-isopropylmalate + CoA + H+ in the cytoplasm. 2-isopropylmalate synthase (EC 2.3.3.13), encoded by G0VA45_NAUCC.
- 3-phospho-serine + H2O -> L-serine + phosphate in the cytoplasm. phosphoserine phosphatase (L-serine) (EC 3.1.3.3), encoded by G0V744_NAUCC.
- L-homocysteine + L-serine -> H2O + L-cystathionine in the cytoplasm. cystathionine beta-synthase (EC 4.2.1.22), encoded by G0VDJ0_NAUCC.
- H2O + L-cystathionine -> 2-oxobutanoate + ammonium + L-cysteine in the cytoplasm. cystathionine g-lyase (EC 4.4.1.1), encoded by G0VGL5_NAUCC.
- L-cysteine + O-acetyl-L-homoserine -> acetate + H+ + L-cystathionine in the cytoplasm. cystathionine gamma-synthase (EC 2.5.1.48), encoded by G0V6U0_NAUCC.
- L-cysteine + O-succinyl-L-homoserine <-> H+ + L-cystathionine + succinate in the cytoplasm. O-succinylhomoserine lyase (L-cysteine) (EC 4.4.1.1), encoded by G0V6U0_NAUCC or G0VGL5_NAUCC.
- L-serine + THF <-> 5,10-methylenetetrahydrofolate + H2O + L-glycine in the cytoplasm. glycine hydroxymethyltransferase (EC 2.1.2.1), encoded by G0VA89_NAUCC or G0VD09_NAUCC.
- L-serine -> ammonium + pyruvate in the cytoplasm. L-serine deaminase (EC 4.3.1.17, 4.3.1.19), encoded by NCAS0A15330 or G0VAW9_NAUCC.
- ATP + bicarbonate + pyruvate -> ADP + H+ + oxaloacetate + phosphate in the cytoplasm. pyruvate carboxylase (EC 6.4.1.1), encoded by G0VIY0_NAUCC or G0VIY1_NAUCC.
- 1-C-(indol-3-yl)glycerol 3-phosphate + L-serine -> glyceraldehyde 3-phosphate + H2O + L-tryptophan in the cytoplasm. tryptophan synthase (indoleglycerol phosphate) (EC 4.2.1.20), encoded by G0VDI0_NAUCC.
- D-fructose 1,6-bisphosphate <-> dihydroxyacetone phosphate + glyceraldehyde 3-phosphate in the cytoplasm. fructose-bisphosphate aldolase (EC 4.1.2.13), encoded by G0VJC3_NAUCC.
- D-fructose 1-phosphate <-> D-glyceraldehyde + dihydroxyacetone phosphate in the cytoplasm. D-fructose 1-phosphate D-glyceraldehyde-3-phosphate-lyase (EC 4.1.2.13), encoded by G0VJC3_NAUCC.
- sedoheptulose 1,7-bisphosphate <-> D-erythrose 4-phosphate + dihydroxyacetone phosphate in the cytoplasm. sedoheptulose 1,7-bisphosphate D-glyceraldehyde-3-phosphate-lyase (EC 4.1.2.13), encoded by G0VJC3_NAUCC.
- D-erythrose 4-phosphate + H2O + phosphoenolpyruvate -> 7-phospho-2-dehydro-3-deoxy-D-arabino-heptonic acid + phosphate in the cytoplasm. 3-deoxy-D-arabino-heptulosonate 7-phosphate synthetase (EC 2.5.1.54), encoded by G0VIU8_NAUCC or G0V816_NAUCC.
- 7-phospho-2-dehydro-3-deoxy-D-arabino-heptonic acid -> 3-dehydroquinate + phosphate in the cytoplasm. 3-dehydroquinate synthase (EC 1.1.1.25, 2.5.1.19, 2.7.1.71, 4.2.1.10, 4.2.3.4), encoded by G0VBX7_NAUCC or NCAS0B05170.
- 3-dehydroquinate -> 3-dehydroshikimate + H2O in the cytoplasm. 3-dehydroquinate dehydratase (EC 1.1.1.25, 2.5.1.19, 2.7.1.71, 4.2.1.10, 4.2.3.4), encoded by G0VBX7_NAUCC or NCAS0B05170.
- 3-dehydroshikimate + H+ + NADPH -> NADP(+) + shikimate in the cytoplasm. shikimate dehydrogenase (EC 1.1.1.25, 2.5.1.19, 2.7.1.71, 4.2.1.10, 4.2.3.4), encoded by G0VBX7_NAUCC or NCAS0B05170.
- ATP + shikimate -> 3-phosphoshikimic acid + ADP + H+ in the cytoplasm. shikimate kinase (EC 1.1.1.25, 2.5.1.19, 2.7.1.71, 4.2.1.10, 4.2.3.4), encoded by G0VBX7_NAUCC or NCAS0B05170.
- 3-phosphoshikimic acid + phosphoenolpyruvate -> 5-O-(1-carboxyvinyl)-3-phosphoshikimic acid + phosphate in the cytoplasm. 3-phosphoshikimate 1-carboxyvinyltransferase (EC 1.1.1.25, 2.5.1.19, 2.7.1.71, 4.2.1.10, 4.2.3.4), encoded by G0VBX7_NAUCC or NCAS0B05170.
- 5-O-(1-carboxyvinyl)-3-phosphoshikimic acid -> chorismate + phosphate in the cytoplasm. chorismate synthase (EC 4.2.3.5), encoded by G0VEW0_NAUCC.
- chorismate -> prephenate in the cytoplasm. chorismate mutase (EC 5.4.99.5), encoded by G0V867_NAUCC.
- H+ + prephenate -> CO2 + H2O + keto-phenylpyruvate in the cytoplasm. prephenate dehydratase (EC 4.2.1.51), encoded by G0VFE0_NAUCC.
- glyceraldehyde 3-phosphate + sedoheptulose 7-phosphate <-> D-erythrose 4-phosphate + D-fructose 6-phosphate in the cytoplasm. transaldolase (EC 2.2.1.2), encoded by G0VKQ5_NAUCC.
- D-erythrose 4-phosphate + D-xylulose 5-phosphate <-> D-fructose 6-phosphate + glyceraldehyde 3-phosphate in the cytoplasm. transketolase 2 (EC 2.2.1.1), encoded by G0VJU0_NAUCC or G0V883_NAUCC.
- ATP + D-fructose 6-phosphate -> ADP + D-fructose 1,6-bisphosphate + H+ in the cytoplasm. phosphofructokinase (EC 2.7.1.11), encoded by G0VGB3_NAUCC or G0VEM6_NAUCC.
- glyceraldehyde 3-phosphate + NAD + phosphate <-> 1,3-bisphospho-D-glycerate + H+ + NADH in the cytoplasm. glyceraldehyde-3-phosphate dehydrogenase (EC 1.2.1.12), encoded by G0VDX5_NAUCC or G0VDX5_NAUCC or G0VDX5_NAUCC or NCAS0F04110.
- 1,3-bisphospho-D-glycerate <-> 2,3-bisphospho-D-glyceric acid + H+ in the cytoplasm. diphosphoglyceromutase (EC 5.4.2.11), encoded by G0VGV0_NAUCC.
- 1,3-bisphospho-D-glycerate + ADP <-> 3-phosphonato-D-glycerate(3-) + ATP in the cytoplasm. phosphoglycerate kinase (EC 2.7.2.3), encoded by NCAS0G03180 or NCAS0G03180.
- 3-phosphonato-D-glycerate(3-) + NAD -> 3-phospho-hydroxypyruvate + H+ + NADH in the cytoplasm. phosphoglycerate dehydrogenase (EC 1.1.1.399, 1.1.1.95), encoded by G0VFZ9_NAUCC or G0V8X7_NAUCC.
- 3-phosphonato-D-glycerate(3-) <-> 2-phospho-D-glyceric acid in the cytoplasm. phosphoglycerate mutase (EC 5.4.2.11), encoded by G0VB23_NAUCC or G0VGV0_NAUCC.
- 2-phospho-D-glyceric acid <-> H2O + phosphoenolpyruvate in the cytoplasm. enolase (EC 4.2.1.11), encoded by NCAS0C05630 or G0VDS4_NAUCC.
- ADP + H+ + phosphoenolpyruvate -> ATP + pyruvate in the cytoplasm. pyruvate kinase (EC 2.7.1.40), encoded by KPYK_NAUCC or NCAS0E02380.
- D-xylulose 5-phosphate + ribose-5-phosphate <-> glyceraldehyde 3-phosphate + sedoheptulose 7-phosphate in the cytoplasm. transketolase 1 (EC 2.2.1.1), encoded by G0VJU0_NAUCC or G0V883_NAUCC.
- dihydroxyacetone phosphate <-> glyceraldehyde 3-phosphate in the cytoplasm. triose-phosphate isomerase (EC 5.3.1.1), encoded by G0V834_NAUCC.
- ATP + sedoheptulose 7-phosphate -> ADP + H+ + sedoheptulose 1,7-bisphosphate in the cytoplasm. phosphofructokinase (s7p) (EC 2.7.1.11), encoded by G0VGB3_NAUCC or G0VEM6_NAUCC.
- sedoheptulose 1,7-bisphosphate -> phosphate + sedoheptulose 7-phosphate in the cytoplasm. sedoheptulose bisphosphatase (EC 3.1.3.37), encoded by G0VAE6_NAUCC.
- H2O + L-histidinol phosphate -> L-histidinol + phosphate in the cytoplasm. histidinol-phosphatase (EC 3.1.3.15), encoded by G0VA81_NAUCC.
- H2O + L-histidinol + 2 NAD -> 3 H+ + L-histidine + 2 NADH in the cytoplasm. histidinol dehydrogenase (EC 1.1.1.23, 3.5.4.19, 3.6.1.31), encoded by G0VAT9_NAUCC.
- 5-[(5-phospho-1-deoxy-D-ribulos-1-ylamino)methylideneamino]-1-(5-phospho-D-ribosyl)imidazole-4-carboxamide + L-glutamine -> AICAR + D-erythro-1-(imidazol-4-yl)glycerol 3-phosphate + H+ + L-glutamate in the cytoplasm. Imidazole-glycerol-3-phosphate synthase (EC 2.4.2.-, 4.1.3.-), encoded by G0VIV0_NAUCC.
- D-erythro-1-(imidazol-4-yl)glycerol 3-phosphate -> 3-(imidazol-4-yl)-2-oxopropyl dihydrogen phosphate + H2O in the cytoplasm. imidazoleglycerol-phosphate dehydratase (EC 4.2.1.19), encoded by G0VBD2_NAUCC.
- ATP + H+ + L-2-aminoadipate + NADPH -> AMP + diphosphate + L-allysine + NADP(+) in the cytoplasm. L-aminoadipate-semialdehyde dehydrogenase (NADPH) (EC 1.2.1.31, 1.2.1.95, 2.7.8.7), encoded by G0VJU1_NAUCC and G0VEW7_NAUCC.
- 4-(phosphonooxy)-L-threonine + H2O -> 4-hydroxy-L-threonine + phosphate in the cytoplasm. 4-hydroxy-L-threonine synthase (EC 4.2.3.1), encoded by NCAS0H02370 or NCAS0H02370.
- ATP + L-aspartate -> 4-phospho-L-aspartate + ADP in the cytoplasm. aspartate kinase (EC 2.7.2.4), encoded by G0VFW2_NAUCC.
- 4-phospho-L-aspartate + H+ + NADPH -> L-aspartate 4-semialdehyde + NADP(+) + phosphate in the cytoplasm. aspartate-semialdehyde dehydrogenase (EC 1.2.1.11), encoded by G0VBU8_NAUCC.
- H+ + L-aspartate 4-semialdehyde + NADH -> L-homoserine + NAD in the cytoplasm. homoserine dehydrogenase (NADH) (EC 1.1.1.3), encoded by G0V6U9_NAUCC.
- ATP + L-homoserine -> ADP + H+ + O-phospho-L-homoserine in the cytoplasm. homoserine kinase (EC 2.7.1.39), encoded by G0V6Y4_NAUCC.
- H2O + O-phospho-L-homoserine -> L-threonine + phosphate in the cytoplasm. threonine synthase (EC 4.2.3.1), encoded by NCAS0H02370 or NCAS0H02370.
- L-threonine -> 2-oxobutanoate + ammonium in the cytoplasm. L-threonine deaminase (EC 4.3.1.17, 4.3.1.19), encoded by NCAS0A15330 or G0VAW9_NAUCC.
- L-threonine -> acetaldehyde + L-glycine in the cytoplasm. threonine aldolase (EC 4.1.2.48), encoded by G0V8R2_NAUCC.
- H+ + L-aspartate 4-semialdehyde + NADPH -> L-homoserine + NADP(+) in the cytoplasm. homoserine dehydrogenase (NADP) (EC 1.1.1.3), encoded by G0V6U9_NAUCC.
- acetyl-CoA + H2O + oxaloacetate -> citrate + CoA + H+ in the mitochondrion. citrate synthase (EC 2.3.3.1), encoded by G0VDD3_NAUCC or G0VAN3_NAUCC.
- citrate <-> cis-aconitate + H2O in the mitochondrion. citrate to cis-aconitate(3-) (EC 4.2.1.3), encoded by G0V6Q4_NAUCC or G0VG80_NAUCC.
- cis-aconitate + H2O <-> isocitrate in the mitochondrion. cis-aconitate(3-) to isocitrate (EC 4.2.1.3), encoded by G0V6Q4_NAUCC or G0VG80_NAUCC.
- isocitrate + NAD -> 2-oxoglutarate + CO2 + NADH in the mitochondrion. isocitrate dehydrogenase (NAD+) (EC 1.1.1.41), encoded by G0V9U6_NAUCC and G0VJ56_NAUCC.
- citrate <-> cis-aconitate + H2O in the cytoplasm. citrate to cis-aconitate(3-), cytoplasmic (EC 4.2.1.3), encoded by G0V6Q4_NAUCC or G0VG80_NAUCC.
- cis-aconitate + H2O <-> isocitrate in the cytoplasm. cis-aconitate(3-) to isocitrate (EC 4.2.1.3), encoded by G0V6Q4_NAUCC or G0VG80_NAUCC.
- hydrogen sulfide + O-acetyl-L-serine -> acetate + H+ + L-cysteine in the cytoplasm. cysteine synthase (EC 2.5.1.47, 2.5.1.49), encoded by G0V6P3_NAUCC.
- L-serine + THF <-> 5,10-methylenetetrahydrofolate + H2O + L-glycine in the mitochondrion. glycine hydroxymethyltransferase (EC 2.1.2.1), encoded by G0VA89_NAUCC or G0VD09_NAUCC.
- 2-oxoglutarate + acetyl-CoA + H2O -> CoA + H+ + homocitrate in the nucleus. homocitrate synthase (EC 2.3.3.14), encoded by NCAS0E03640 or NCAS0E03640.
- isocitrate + NADP(+) -> 2-oxoglutarate + CO2 + NADPH in the peroxisome. isocitrate dehydrogenase (NADP+), peroxisomal (EC 1.1.1.42), encoded by G0V5S1_NAUCC or G0V7I2_NAUCC or G0VHE3_NAUCC.
- 2-oxoglutarate + L-aspartate <-> L-glutamate + oxaloacetate in the peroxisome. aspartate transaminase (EC 2.6.1.1), encoded by G0V683_NAUCC.
- 3-(4-hydroxyphenyl)pyruvate + L-glutamate -> 2-oxoglutarate + L-tyrosine in the peroxisome. tyrosine transaminase (EC 2.6.1.1), encoded by G0V683_NAUCC.
- 2-oxoglutarate + erythro-4-hydroxy-L-glutamic acid -> 4-hydroxy-2-oxoglutarate + L-glutamate in the peroxisome. L-erythro-4-hydroxyglutamate:2-oxoglutarate aminotransferase (EC 2.6.1.1), encoded by G0V683_NAUCC.
- acetyl-CoA + H2O + oxaloacetate -> citrate + CoA + H+ in the peroxisome. citrate synthase, peroxisomal (EC 2.3.3.16), encoded by G0VDD3_NAUCC.
- L-allothreonine -> acetaldehyde + L-glycine in the cytoplasm. L-allo-threonine aldolase (EC 4.1.2.48), encoded by G0V8R2_NAUCC.
- 1-pyrroline-3-hydroxy-5-carboxylic acid + 2 H+ + NADPH -> L-proline + NADP(+) in the cytoplasm. L-hydroxyproline reductase (NADP) (EC 1.5.1.2), encoded by G0V9A6_NAUCC.
- L-threonine -> 2-oxobutanoate + ammonium in the mitochondrion. L-threonine deaminase (EC 4.3.1.19), encoded by G0V931_NAUCC.
- methanethiol + O-acetyl-L-homoserine -> acetate + H+ + L-methionine in the cytoplasm. O-acetylhomoserine (thiol)-lyase (EC 2.5.1.47, 2.5.1.49), encoded by G0V6P3_NAUCC.
- ATP + H2O + L-methionine -> diphosphate + phosphate + S-adenosyl-L-methionine in the cytoplasm. methionine adenosyltransferase (EC 2.5.1.6), encoded by NCAS0B08650 or NCAS0B08650.
- hydrogen sulfide + O-acetyl-L-homoserine -> acetate + H+ + L-homocysteine in the cytoplasm. O-acetylhomoserine (thiol)-lyase (EC 2.5.1.47, 2.5.1.49), encoded by G0V6P3_NAUCC.
- 5-methyltetrahydropteroyltri-L-glutamic acid + L-homocysteine -> L-methionine + tetrahydropteroyltri-L-glutamic acid in the cytoplasm. 5-methyltetrahydropteroyltriglutamate-homocysteine S-methyltransferase (EC 2.1.1.14), encoded by G0V939_NAUCC.
- 5-methyltetrahydrofolate + L-homocysteine -> H+ + L-methionine + THF in the cytoplasm. methionine synthase (EC 2.1.1.14), encoded by G0V939_NAUCC.
- N-(5-phospho-beta-D-ribosyl)anthranilate -> 1-(2-carboxyphenylamino)-1-deoxy-D-ribulose 5-phosphate in the cytoplasm. phosphoribosylanthranilate isomerase (EC 5.3.1.24), encoded by G0VFE4_NAUCC.
- 1-(2-carboxyphenylamino)-1-deoxy-D-ribulose 5-phosphate + H+ -> 1-C-(indol-3-yl)glycerol 3-phosphate + CO2 + H2O in the cytoplasm. indole-3-glycerol-phosphate synthase (EC 4.1.1.48, 4.1.3.27), encoded by G0VHD7_NAUCC.
- 1-pyrroline-5-carboxylate + 2 H+ + NADPH -> L-proline + NADP(+) in the cytoplasm. pyrroline-5-carboxylate reductase (EC 1.5.1.2), encoded by G0V9A6_NAUCC.
- D-ribulose 5-phosphate <-> ribose-5-phosphate in the cytoplasm. ribose-5-phosphate isomerase (EC 5.3.1.6), encoded by G0VA31_NAUCC.
- ATP + ribose-5-phosphate -> AMP + H+ + PRPP in the cytoplasm. phosphoribosylpyrophosphate synthetase (EC 2.7.6.1), encoded by (G0V5T2_NAUCC and G0V946_NAUCC) or (G0V5T2_NAUCC and G0V8L5_NAUCC) or (G0V946_NAUCC and G0VCY8_NAUCC).
- ATP + PRPP -> 5-phosphoribosyl-ATP + diphosphate in the cytoplasm. ATP phosphoribosyltransferase (EC 2.4.2.17), encoded by G0VFW6_NAUCC.
- 5-phosphoribosyl-ATP + H2O -> 1-(5-phosphoribosyl)-5'-AMP + diphosphate + H+ in the cytoplasm. phosphoribosyl-ATP pyrophosphatase (EC 1.1.1.23, 3.5.4.19, 3.6.1.31), encoded by G0VAT9_NAUCC.
- 1-(5-phosphoribosyl)-5'-AMP + H2O -> 1-(5-phospho-D-ribosyl)-5-[(5-phospho-D-ribosylamino)methylideneamino]imidazole-4-carboxamide in the cytoplasm. phosphoribosyl-AMP cyclohydrolase (EC 1.1.1.23, 3.5.4.19, 3.6.1.31), encoded by G0VAT9_NAUCC.
- 1-(5-phospho-D-ribosyl)-5-[(5-phospho-D-ribosylamino)methylideneamino]imidazole-4-carboxamide -> 5-[(5-phospho-1-deoxy-D-ribulos-1-ylamino)methylideneamino]-1-(5-phospho-D-ribosyl)imidazole-4-carboxamide in the cytoplasm. 1-(5-phosphoribosyl)-5-[(5-phosphoribosylamino)methylideneamino)imidazole-4-carboxamide isomerase (EC 5.3.1.16), encoded by G0V8L0_NAUCC.
- D-ribulose 5-phosphate <-> D-xylulose 5-phosphate in the cytoplasm. ribulose 5-phosphate 3-epimerase (EC 5.1.3.1), encoded by G0V7S8_NAUCC.
- H2O + L-arginine -> ornithine + urea in the cytoplasm. arginase (EC 3.5.3.1), encoded by G0VCG1_NAUCC.
- carbamoyl phosphate + ornithine -> H+ + L-citrulline + phosphate in the cytoplasm. ornithine carbamoyltransferase (EC 2.1.3.3), encoded by G0V7Q0_NAUCC.
- ATP + L-aspartate + L-citrulline <-> (N(omega)-L-arginino)succinic acid + AMP + diphosphate + H+ in the cytoplasm. argininosuccinate synthase (EC 6.3.4.5), encoded by NCAS0C03640.
- (N(omega)-L-arginino)succinic acid <-> fumarate + L-arginine in the cytoplasm. argininosuccinate lyase (EC 4.3.2.1), encoded by G0V7L2_NAUCC.

Genes: G0V8L0_NAUCC, G0VDA9_NAUCC, NCAS0F01500, NCAS0A04320, G0V651_NAUCC, G0VF72_NAUCC, G0V7N2_NAUCC, G0V816_NAUCC, G0VIU8_NAUCC, NCAS0A03480, G0V5I8_NAUCC, G0VA45_NAUCC, G0VBM4_NAUCC, G0VAN3_NAUCC, G0VL14_NAUCC, G0VBX7_NAUCC, NCAS0B05170, G0VDB5_NAUCC, NCAS0H02370, G0V939_NAUCC, G0VKQ6_NAUCC, G0VFX8_NAUCC, G0VD67_NAUCC, G0V938_NAUCC, G0VHD7_NAUCC, G0VCG1_NAUCC, G0V7L2_NAUCC, NCAS0C03640, G0VFW2_NAUCC, G0V683_NAUCC, G0V6N5_NAUCC, G0VBU8_NAUCC, G0VFW6_NAUCC, G0V867_NAUCC, G0VEW0_NAUCC, G0V6Q4_NAUCC, G0VG80_NAUCC, G0VDD3_NAUCC, G0VDJ0_NAUCC, G0VGL5_NAUCC, G0V6U0_NAUCC, G0V6P3_NAUCC, G0VJC3_NAUCC, G0VDW5_NAUCC, G0VGV0_NAUCC, NCAS0C05630, G0VDS4_NAUCC, NCAS0A01340, G0VGY0_NAUCC, G0V927_NAUCC, G0VJM7_NAUCC, G0V981_NAUCC, G0VDX5_NAUCC, NCAS0F04110, G0VA89_NAUCC, G0VD09_NAUCC, G0VAT9_NAUCC, G0VA81_NAUCC, G0V9W1_NAUCC, NCAS0E03640, G0V9U2_NAUCC, G0V6U9_NAUCC, G0V6Y4_NAUCC, G0VIV0_NAUCC, G0VBD2_NAUCC, G0V9U6_NAUCC, G0VJ56_NAUCC, G0V5S1_NAUCC, G0V7I2_NAUCC, G0VHE3_NAUCC, G0VBZ1_NAUCC, G0V9H0_NAUCC, G0V8R2_NAUCC, G0VJU1_NAUCC, G0VEW7_NAUCC, G0V9A6_NAUCC, NCAS0A15330, G0VAW9_NAUCC, G0V931_NAUCC, NCAS0B08650, G0V7P0_NAUCC, G0V7C5_NAUCC, G0V7Q0_NAUCC, G0VGB3_NAUCC, G0VEM6_NAUCC, G0VFZ9_NAUCC, G0V8X7_NAUCC, NCAS0G03180, G0VB23_NAUCC, G0VFE4_NAUCC, G0V5T2_NAUCC, G0V946_NAUCC, G0V8L5_NAUCC, G0VCY8_NAUCC, G0V744_NAUCC, G0VGA6_NAUCC, G0VFE0_NAUCC, G0VIY0_NAUCC, G0VIY1_NAUCC, KPYK_NAUCC, NCAS0E02380, G0VA31_NAUCC, G0V7S8_NAUCC, G0V7H5_NAUCC, G0V6M9_NAUCC, G0VKQ5_NAUCC, G0VJU0_NAUCC, G0V883_NAUCC, G0V834_NAUCC, G0VDI0_NAUCC, G0VAE6_NAUCC